Organism: Malus domestica
Source: MapMan bin assignment (PLAZA 5.0)

Phase (6):
MD09G1017000 MD16G1000500 MD13G1007600 MD09G1087200 MD12G1122800 MD17G1017500

Transfer phase (9):
MD00G1058500, MD02G1148000, MD03G1162900, MD09G1202800, MD10G1336400, MD11G1178900, MD12G1035900, MD13G1284400, MD14G1022600

MapMan bin: Coenzyme metabolism > iron-sulfur cluster assembly machinery > cytosolic CIA system
Identifier: 7.11.3
Parent bin: Coenzyme metabolism > iron-sulfur cluster assembly machinery
Child terms with annotated genes: Coenzyme metabolism > iron-sulfur cluster assembly machinery > cytosolic CIA system > assembly phase (6); Coenzyme metabolism > iron-sulfur cluster assembly machinery > cytosolic CIA system > transfer phase (9)
